Organism: Erigeron canadensis
Source: MapMan bin assignment (PLAZA 5.0)

Genes assigned to this bin (2):
- ECA238G1727
- ECA247G2495

MapMan bin: Protein homeostasis > ubiquitin-proteasome system > ubiquitin-fold protein conjugation > Cullin-based ubiquitylation complexes > SKP1-CUL1-FBX (SCF) E3 ubiquitin ligase complexes > F-BOX substrate adaptor activities > substrate adaptor (EDL)
Identifier: 19.2.2.8.1.4.2
Parent bin: Protein homeostasis > ubiquitin-proteasome system > ubiquitin-fold protein conjugation > Cullin-based ubiquitylation complexes > SKP1-CUL1-FBX (SCF) E3 ubiquitin ligase complexes > F-BOX substrate adaptor activities
